Cysteine and methionine metabolism - Caproiciproducens lactatisolvens
KEGG pathway clav00270
Organism: Caproiciproducens lactatisolvens (Prokaryotes > Bacteria > Clostridia > Caproiciproducens)
The steps and any description are KEGG's general ones. This genome's genes are matched to them by orthology.
Only part of this genome's gene assignments is listed here.
Class: Metabolism > Amino acid metabolism

Cysteine and methionine are sulfur-containing amino acids. Cysteine is synthesized from serine through different pathways in different organism groups. In bacteria and plants, cysteine is converted from serine (via acetylserine) by transfer of hydrogen sulfide. In animals, methionine-derived homocysteine is used as sulfur source and its condensation product with serine (cystathionine) is converted to cysteine. Cysteine is metabolized to pyruvate in multiple routes. Methionine is an essential amino acid, which animals cannot synthesize. In bacteria and plants, methionine is synthesized from aspartate. S-Adenosylmethionine (SAM), synthesized from methionine and ATP, is a methyl group donor in many important transfer reactions including DNA methylation for regulation of gene expression. SAM may also be used to regenerate methionine in the methionine salvage pathway.

Reactions:
O-Acetyl-L-serine + Hydrogen sulfide => L-Cysteine. O-Acetyl-L-serine + Hydrogen sulfide <=> L-Cysteine + Acetate (R00897, EC 2.5.1.47). Catalysed by cysteine synthase: cysK (ACRQV7_03810).
3-Phosphonooxypyruvate <=> 3-Phospho-D-glycerate. 3-Phospho-D-glycerate + NAD+ <=> 3-Phosphonooxypyruvate + NADH + H+ (R01513, EC 1.1.1.95). Catalysed by D-3-phosphoglycerate dehydrogenase / 2-oxoglutarate reductase: ACRQV7_03605.
O-Phospho-L-serine => L-Cysteine. O-Phospho-L-serine + Hydrogen sulfide <=> L-Cysteine + Orthophosphate (R07274, EC 2.5.1.47). Catalysed by cysteine synthase: cysK.
